Organism: Moritella yayanosii. Proteins placed by automatic annotation (unreviewed entries).

Sub-pathway: UDP-alpha-D-glucuronate from UDP-alpha-D-glucose
Step 1 of 1: UDP-glucose 6-dehydrogenase (EC 1.1.1.22). Genes: ugd (MORIYA_3314, A0A330LSV4), ugd (MORIYA_3707, A0A330LTV1)
  UDP-alpha-D-glucose + 2 NAD(+) + H2O = UDP-alpha-D-glucuronate + 2 NADH + 3 H(+) [RHEA:23596]

Pathway: UDP-alpha-D-glucuronate biosynthesis (nucleotide-sugar biosynthesis) in Moritella yayanosii.
